# Ascorbate and aldarate metabolism - Pseudomonas taetrolens
KEGG pathway ptae00053
Organism: Pseudomonas taetrolens (Prokaryotes > Bacteria > other Gammaproteobacteria > Pseudomonas)
Derived from the reference map by orthology, which does not show that the pathway is active here.
Class: Metabolism > Carbohydrate metabolism

Reactions:
* UDP-glucose => UDP-glucuronate. UDP-glucose + H2O + 2 NAD+ <=> UDP-glucuronate + 2 NADH + 2 H+ (R00286, EC 1.1.1.22). Catalysed by UDPglucose 6-dehydrogenase: ywqF (NCTC10697_02211).
* L-Gulonate <=> L-Gulono-1,4-lactone. L-Gulono-1,4-lactone + H2O <=> L-Gulonate (R02933, EC 3.1.1.17). Catalysed by gluconolactonase: gnl_2 (NCTC10697_01983).
* D-Glucuronolactone <=> D-Glucarate. D-Glucuronolactone + NAD+ + 2 H2O <=> D-Glucarate + NADH + H+ (R02957, EC 1.2.1.3). Catalysed by aldehyde dehydrogenase (NAD+): NCTC10697_02324.
* D-Glucarate <=> 5-Dehydro-4-deoxy-D-glucarate. D-Glucarate <=> 5-Dehydro-4-deoxy-D-glucarate + H2O (R02752, EC 4.2.1.40). Catalysed by glucarate dehydratase: gudD_1 (NCTC10697_02523), gudD_2 (NCTC10697_02677).
* 5-Dehydro-4-deoxy-D-glucarate <=> 2,5-Dioxopentanoate. 5-Dehydro-4-deoxy-D-glucarate <=> 2,5-Dioxopentanoate + H2O + CO2 (R02279, EC 4.2.1.41). Catalysed by 5-dehydro-4-deoxyglucarate dehydratase: mosA (NCTC10697_03879).
* 2,5-Dioxopentanoate <=> 2-Oxoglutarate. 2,5-Dioxopentanoate + NADP+ + H2O <=> 2-Oxoglutarate + NADPH + H+ (R00264, EC 1.2.1.26, 1.2.1.3). Catalysed by aldehyde dehydrogenase (NAD+): NCTC10697_02324; 2,5-dioxopentanoate dehydrogenase: aldH_1 (NCTC10697_01418), aldH_2 (NCTC10697_01739), aldH_3 (NCTC10697_01957), aldH_4 (NCTC10697_02008), aldH_6 (NCTC10697_02678).
* D-Glucarate <=> 2-Dehydro-3-deoxy-D-glucarate. D-Glucarate <=> 2-Dehydro-3-deoxy-D-glucarate + H2O (R08056, EC 4.2.1.40). Catalysed by glucarate dehydratase: gudD_1, gudD_2.
* D-Galacturonate => D-Galactaro-1,5-lactone. D-Galacturonate + NAD+ <=> D-Galactaro-1,5-lactone + NADH + H+ (R10841, EC 1.1.1.203). Catalysed by uronate dehydrogenase: NCTC10697_01493, NCTC10697_02165, NCTC10697_02690.
* L-Arabinonate <=> 2-Dehydro-3-deoxy-L-arabinonate. L-Arabinonate <=> 2-Dehydro-3-deoxy-L-arabinonate + H2O (R02522, EC 4.2.1.25). Catalysed by L-arabonate dehydrase: ilvD_2 (NCTC10697_02005).
* D-Galactarate <=> 5-Dehydro-4-deoxy-D-glucarate. D-Galactarate <=> 5-Dehydro-4-deoxy-D-glucarate + H2O (R05608, EC 4.2.1.42). Catalysed by galactarate dehydratase: garD_3 (NCTC10697_03876).
